# Chromatin organisation > post-translational histone modification > histone acetylation > HD1-type histone deacetylase family > class-I histone deacetylase activities > HHP1-HDA6 histone deacetylation complex > deacetylase component (HDA6)

Organism: Spirodela polyrhiza
Source: MapMan bin assignment (MapMan store resource 545)

Genes assigned to this bin (1):
- spipo19g0010700

Identifier: 12.3.2.3.1.3.2
Parent bin: Chromatin organisation > post-translational histone modification > histone acetylation > HD1-type histone deacetylase family > class-I histone deacetylase activities > HHP1-HDA6 histone deacetylation complex
